Lipids in Flavobacterium gilvum EM1308
Subsystem of EMBL GEMs Flavobacterium gilvum EM1308, a genome-scale metabolic model of Flavobacterium gilvum EM1308. It holds 7 reactions and 7 genes.
The model file names no subsystems; reactions are grouped by the subsystem or pathway that their identifiers have in BiGG, VMH, KEGG or MetaCyc, so a group may be only a fragment of its pathway.

- Acetyl-CoA + Decanoyl CoA <=> 3-Oxododecanoyl-CoA + CoA in the cytosol. Acetyl CoA C acyltransferase  decanoyl CoA (EC 2.3.1.16), encoded by WP_035638931.1.
- Acetyl-CoA + Dodecanoyl CoA n C120CoA <=> 3-Oxotetradecanoyl-CoA + CoA in the cytosol. Acetyl CoA C acyltransferase  dodecanoyl CoA, encoded by WP_035638931.1.
- O2 + 2 2-Methylbutanoyl-CoA => 2 H2O + 2 Trans-2-Methylbut-2-enoyl-CoA in the cytosol. Acyl CoA dehydrogenase  2 methylbutnoyl CoA (EC 1.3.99.2), encoded by WP_035638933.1 or WP_035639378.1.
- NAD+ + Decanoyl CoA <=> Trans-Dec-2-enoyl-CoA + H+ + NADH in the cytosol. Acyl CoA dehydrogenase  decanoyl CoA (EC 1.1.1, 1.3.99.3), encoded by WP_035637182.1.
- NAD+ + Dodecanoyl CoA n C120CoA <=> H+ + NADH + Trans Dodec 2 enoyl CoA in the cytosol. Acyl CoA dehydrogenase  dodecanoyl CoA, encoded by WP_035637182.1.
- NAD+ + 3-Hydroxy-2-methylpropanoate => H+ + NADH + S Methylmalonate semialdehyde in the cytosol. 3 hydroxyacyl CoA dehydrogenase, encoded by WP_035638926.1.
- Acetyl-CoA + 17 H+ + 6 Malonyl-CoA + 12 NADPH => 6 CO2 + 7 CoA + 5 H2O + 12 NADP+ + Tetradecanoate (n-C14:0) in the cytosol. B-ketoacyl synthetase (n-C14:0) (EC 2.3.1.41), encoded by WP_035637205.1 and WP_035638347.1.

Genes: WP_035638931.1, WP_035638933.1, WP_035639378.1, WP_035637182.1, WP_035638926.1, WP_035637205.1, WP_035638347.1